A KEGG organism pathway
Organism: Planococcus shixiaomingii (Prokaryotes > Bacteria > Bacilli > Planococcus)
Genes are placed on KEGG's reference pathway by orthology. The organism may not use every step.
Only part of this genome's gene assignments is listed here.

## Reaction sequence 1
Step 1: D-Glyceraldehyde 3-phosphate + Pyruvate <=> 1-Deoxy-D-xylulose 5-phosphate. Pyruvate + D-Glyceraldehyde 3-phosphate <=> 1-Deoxy-D-xylulose 5-phosphate + CO2 (R05636, EC 2.2.1.7). Catalysed by 1-deoxy-D-xylulose-5-phosphate synthase: dxs (QWY21_08635).
Step 2: 1-Deoxy-D-xylulose 5-phosphate => 2-C-Methyl-D-erythritol 4-phosphate. 2-C-Methyl-D-erythritol 4-phosphate + NADP+ <=> 1-Deoxy-D-xylulose 5-phosphate + NADPH + H+ (R05688, EC 1.1.1.267). Catalysed by 1-deoxy-D-xylulose-5-phosphate reductoisomerase: dxr (QWY21_12645).
Step 3: 2-C-Methyl-D-erythritol 4-phosphate => 4-(Cytidine 5'-diphospho)-2-C-methyl-D-erythritol. 2-C-Methyl-D-erythritol 4-phosphate + CTP <=> 4-(Cytidine 5'-diphospho)-2-C-methyl-D-erythritol + Diphosphate (R05633, EC 2.7.7.60). Catalysed by 2-C-methyl-D-erythritol 4-phosphate cytidylyltransferase: ispD (QWY21_00510).
Step 4: 4-(Cytidine 5'-diphospho)-2-C-methyl-D-erythritol => 2-Phospho-4-(cytidine 5'-diphospho)-2-C-methyl-D-erythritol. 4-(Cytidine 5'-diphospho)-2-C-methyl-D-erythritol + ATP <=> 2-Phospho-4-(cytidine 5'-diphospho)-2-C-methyl-D-erythritol + ADP (R05634, EC 2.7.1.148). Catalysed by 4-diphosphocytidyl-2-C-methyl-D-erythritol kinase: ispE (QWY21_00250).
Step 5: 2-Phospho-4-(cytidine 5'-diphospho)-2-C-methyl-D-erythritol => 2-C-Methyl-D-erythritol 2,4-cyclodiphosphate. 2-Phospho-4-(cytidine 5'-diphospho)-2-C-methyl-D-erythritol <=> 2-C-Methyl-D-erythritol 2,4-cyclodiphosphate + CMP (R05637, EC 4.6.1.12). Catalysed by 2-C-methyl-D-erythritol 2,4-cyclodiphosphate synthase: ispF (QWY21_00515).
Step 6: 2-C-Methyl-D-erythritol 2,4-cyclodiphosphate => 1-Hydroxy-2-methyl-2-butenyl 4-diphosphate. 2-C-Methyl-D-erythritol 2,4-cyclodiphosphate + 2 Reduced ferredoxin <=> 1-Hydroxy-2-methyl-2-butenyl 4-diphosphate + H2O + 2 Oxidized ferredoxin (R08689, EC 1.17.7.1). Catalysed by (E)-4-hydroxy-3-methylbut-2-enyl-diphosphate synthase: ispG (QWY21_08425). Alternatively: 1-Hydroxy-2-methyl-2-butenyl 4-diphosphate + H2O + Oxidized flavodoxin <=> 2-C-Methyl-D-erythritol 2,4-cyclodiphosphate + Reduced flavodoxin (R10859, EC 1.17.7.3). Catalysed by (E)-4-hydroxy-3-methylbut-2-enyl-diphosphate synthase: ispG.
Step 7: 1-Hydroxy-2-methyl-2-butenyl 4-diphosphate => Isopentenyl diphosphate. 1-Hydroxy-2-methyl-2-butenyl 4-diphosphate + 2 Reduced ferredoxin + 2 H+ <=> Isopentenyl diphosphate + 2 Oxidized ferredoxin + H2O (R05884, EC 1.17.7.4). Catalysed by 4-hydroxy-3-methylbut-2-en-1-yl diphosphate reductase: QWY21_08390.
Step 8: Isopentenyl diphosphate <=> Dimethylallyl diphosphate (R01123, EC 5.3.3.2). Catalysed by isopentenyl-diphosphate Delta-isomerase: fni (QWY21_11950).

## Reaction sequence 2
Step 1: Dimethylallyl diphosphate + Isopentenyl diphosphate => Geranyl diphosphate. Dimethylallyl diphosphate + Isopentenyl diphosphate <=> Diphosphate + Geranyl diphosphate (R01658, EC 2.5.1.1). Catalysed by geranylgeranyl diphosphate synthase, type II: QWY21_08630.
Step 2: Geranyl diphosphate + Isopentenyl diphosphate => trans,trans-Farnesyl diphosphate. Geranyl diphosphate + Isopentenyl diphosphate <=> Diphosphate + trans,trans-Farnesyl diphosphate (R02003, EC 2.5.1.10). Catalysed by geranylgeranyl diphosphate synthase, type II: QWY21_08630.
Step 3: trans,trans-Farnesyl diphosphate + Isopentenyl diphosphate => Geranylgeranyl diphosphate. trans,trans-Farnesyl diphosphate + Isopentenyl diphosphate <=> Diphosphate + Geranylgeranyl diphosphate (R02061, EC 2.5.1.29). Catalysed by geranylgeranyl diphosphate synthase, type II: QWY21_08630.

## Further reactions
- Acetyl-CoA <=> Acetoacetyl-CoA. 2 Acetyl-CoA <=> CoA + Acetoacetyl-CoA (R00238, EC 2.3.1.9). Catalysed by acetyl-CoA C-acetyltransferase: QWY21_12210, QWY21_15715.
- 1-Hydroxy-2-methyl-2-butenyl 4-diphosphate => Dimethylallyl diphosphate. Dimethylallyl diphosphate + 2 Oxidized ferredoxin + H2O <=> 1-Hydroxy-2-methyl-2-butenyl 4-diphosphate + 2 Reduced ferredoxin + 2 H+ (R08210, EC 1.17.7.4). Catalysed by 4-hydroxy-3-methylbut-2-en-1-yl diphosphate reductase: QWY21_08390.
- trans,trans-Farnesyl diphosphate => di-trans,poly-cis-Undecaprenyl diphosphate. trans,trans-Farnesyl diphosphate + 8 Isopentenyl diphosphate <=> di-trans,poly-cis-Undecaprenyl diphosphate + 8 Diphosphate (R06447, EC 2.5.1.31). Catalysed by undecaprenyl diphosphate synthase: QWY21_12655.
- trans,trans-Farnesyl diphosphate => all-trans-Heptaprenyl diphosphate. trans,trans-Farnesyl diphosphate + 4 Isopentenyl diphosphate <=> all-trans-Heptaprenyl diphosphate + 4 Diphosphate (R09247, EC 2.5.1.30). Catalysed by heptaprenyl diphosphate synthase component 1: QWY21_11910; heptaprenyl diphosphate synthase component 2: hepT (QWY21_11900).

The pathway described above: Terpenoid backbone biosynthesis - Planococcus shixiaomingii
KEGG pathway pshx00900
Class: Metabolism > Metabolism of terpenoids and polyketides

## Modules complete in this genome
- C10-C20 isoprenoid biosynthesis, bacteria (M00364)
- C5 isoprenoid biosynthesis, non-mevalonate pathway (M00096)
